# Lipid metabolism > fatty acid metabolism > endoplasmic reticulum-localized fatty acid elongase (FAE) system > fatty acid elongation complex > condensing enzyme activities > 3-ketoacyl-CoA synthase (KCS)

Organism: Chenopodium quinoa
Source: MapMan bin assignment (MapMan store resource 546)

Genes assigned to this bin (33):
- aur62041842-ra
- aur62022664-ra
- aur62033438-ra
- aur62026627-ra
- aur62024778-ra
- aur62011311-ra
- aur62016745-ra
- aur62016077-ra
- aur62023314-ra
- aur62041628-ra
- aur62027962-ra
- aur62000752-ra
- aur62023319-ra
- aur62034881-ra
- aur62004551-ra
- aur62011061-ra
- aur62001851-ra
- aur62005897-ra
- aur62032441-ra
- aur62035979-ra
- aur62009644-ra
- aur62026367-ra
- aur62008984-ra
- aur62035224-ra
- aur62006329-ra
- aur62022416-ra
- aur62021286-ra
- aur62032885-ra
- aur62044250-ra
- aur62020751-ra
- aur62008987-ra
- aur62042172-ra
- aur62032347-ra

Identifier: 5.1.6.1.1.1
Parent bin: Lipid metabolism > fatty acid metabolism > endoplasmic reticulum-localized fatty acid elongase (FAE) system > fatty acid elongation complex > condensing enzyme activities
